L-valine biosynthesis in Parahaemophilus pittmaniae

Class: Amino-acid biosynthesis. Proteins placed by automatic annotation (unreviewed entries).

Sub-pathway: L-valine from pyruvate
Step 1 of 4: acetolactate synthase (EC 2.2.1.6). Genes: ilvG (NCTC13335_00581, A0A377IWY5), ilvH (NCTC13335_01426, A0A377IZD9), ilvI (NCTC13335_01425, A0A377IZF3)
  2 pyruvate + H(+) = (2S)-2-acetolactate + CO2 [RHEA:25249]
Step 2 of 4: ketol-acid reductoisomerase (NADP(+)) (EC 1.1.1.86); ketol-acid reductoisomerase [NAD(P)(+)] (EC 1.1.1.383). Genes: ilvC (NCTC13335_00783, A0A377IXC1)
  (2R)-2,3-dihydroxy-3-methylbutanoate + NADP(+) = (2S)-2-acetolactate + NADPH + H(+) [RHEA:22068]
  (2R,3R)-2,3-dihydroxy-3-methylpentanoate + NADP(+) = (S)-2-ethyl-2-hydroxy-3-oxobutanoate + NADPH + H(+) [RHEA:13493]
Step 3 of 4: dihydroxy-acid dehydratase (EC 4.2.1.9). Genes: ilvD (NCTC13335_00584, A0A377IXQ3)
  (2R)-2,3-dihydroxy-3-methylbutanoate = 3-methyl-2-oxobutanoate + H2O [RHEA:24809]
  (2R,3R)-2,3-dihydroxy-3-methylpentanoate = (S)-3-methyl-2-oxopentanoate + H2O [RHEA:27694]
Step 4 of 4: branched-chain-amino-acid transaminase (EC 2.6.1.42). Genes: ilvE (NCTC13335_01182, A0A377IYP9)
  L-leucine + 2-oxoglutarate = 4-methyl-2-oxopentanoate + L-glutamate [RHEA:18321]
  L-valine + 2-oxoglutarate = 3-methyl-2-oxobutanoate + L-glutamate [RHEA:24813]
  L-isoleucine + 2-oxoglutarate = (S)-3-methyl-2-oxopentanoate + L-glutamate [RHEA:24801]
